Primary root development

Organism: Arabidopsis lyrata
Source: Plant Reactome R-ALY-9030654; GO: primary root development (GO:0080022)

Inferred computationally, by protein orthology, from the curated rice pathway; names of forms and residue numbers follow that pathway's proteins.

Part of: Root structure development

Steps (the source gives no order):

Reaction 1: Expression of CINV1
Outputs: Homologues of CINV1
Location: cytosol
Where:
  Homologues of CINV1 = any of LOC9329946, LOC9326586, fgenesh1_pm.C_scaffold_2001203, LOC9310637

Reaction 2: Expression of DGL1
Outputs: LOC9302819
Location: nucleoplasm

Reaction 3: Expression of GLU3
Outputs: LOC9323016
Location: plasma membrane

Reaction 4: Expression of GNA1
Outputs: LOC9307753
Location: cytosol

Reaction 5: Expression of MOGS
Outputs: Homologues of MOGS
Location: endoplasmic reticulum membrane
Where:
  Homologues of MOGS = any of LOC9324664, scaffold_103035.1

Reaction 6: Expression of TOP1
Outputs: Homologues of TOP1
Location: nucleoplasm
Where:
  Homologues of TOP1 = any of LOC9302160, LOC9305666, scaffold_802074.1

Reaction 7: Expression of ORC3
Outputs: LOC9309857
Location: nucleoplasm

Reaction 8: Proteosomal degradation of IAA13
Inputs: Homologues of OsIAA11
Location: nucleoplasm
Where:
  Homologues of OsIAA11 = any of LOC9319462, fgenesh2_kg.1__355__AT1G04250.1, LOC9306378, LOC9320531

Reaction 9: Expression of LBD1-8
Outputs: Homologues of LBD1-8
Location: nucleoplasm
Where:
  Homologues of LBD1-8 = any of LOC9317169, LOC9315939

Participating genes (19): LOC9302160, LOC9302819, LOC9305666, LOC9306378, LOC9307753, LOC9309857, LOC9310637, LOC9315939, LOC9317169, LOC9319462, LOC9320531, LOC9323016, LOC9324664, LOC9326586, LOC9329946, fgenesh1_pm.C_scaffold_2001203, fgenesh2_kg.1__355__AT1G04250.1, scaffold_103035.1, scaffold_802074.1